Glycine, serine, alanine, and threonine metabolism in Staphylococcus pettenkoferi VCU012
Subsystem of AGORA2 Staphylococcus pettenkoferi VCU012, a genome-scale metabolic model of Staphylococcus pettenkoferi VCU012, version 2.01. It holds 21 reactions and 27 genes.

- L-aspartate + ATP => 4-Phospho-L-aspartate + ADP in the cytosol. aspartate kinase, irreversible, encoded by 904314.5.1130.peg or 904314.5.1131.peg or 904314.5.1190.peg.
- L-Aspartate 4-semialdehyde + NADP+ + phosphate <=> 4-Phospho-L-aspartate + H+ + NADPH in the cytosol. aspartate-semialdehyde dehydrogenase (EC 1.2.1.11), encoded by 904314.5.1129_2.peg.
- Choline + NAD+ => betaine aldehyde + H+ + NADH in the cytosol. choline dehydrogenase (EC 1.1.1.-, 1.1.1.1), encoded by g.28242.CDS.54 or (g.28242.CDS.264 or g.28242.CDS.1674).
- betaine aldehyde + H2O + NAD+ => glycine betaine + 2 H+ + NADH in the cytosol. betaine-aldehyde dehydrogenase (EC 1.2.1.8), encoded by g.28242.CDS.461.
- betaine aldehyde + H2O + NADP+ => glycine betaine + 2 H+ + NADPH in the cytosol. betaine-aldehyde dehydrogenase (EC 1.2.1.8), encoded by g.28242.CDS.461.
- H+ + 3-hydroxypyruvate + NADH <=> D-glycerate + NAD+ in the cytosol. glycerate dehydrogenase (EC 1.1.1.29), encoded by (g.28242.CDS.1027 or g.28242.CDS.131) or (g.28242.CDS.1027 or g.28242.CDS.131) or (g.28242.CDS.131 or g.28242.CDS.1027).
- H+ + 3-hydroxypyruvate + NADPH <=> D-glycerate + NADP+ in the cytosol. Glycerate dehydrogenase (NADP) (EC 1.1.1.79, 1.1.1.81), encoded by (g.28242.CDS.131 or g.28242.CDS.1027) or (g.28242.CDS.1027 or g.28242.CDS.131).
- L-homoserine + NAD+ <=> L-Aspartate 4-semialdehyde + H+ + NADH in the cytosol. homoserine dehydrogenase (NADH) (EC 1.1.1.3), encoded by 904314.5.1189.peg.
- L-homoserine + NADP+ <=> L-Aspartate 4-semialdehyde + H+ + NADPH in the cytosol. homoserine dehydrogenase (NADPH) (EC 1.1.1.3), encoded by 904314.5.1189.peg.
- ATP + L-homoserine => ADP + H+ + O-phosphonato-L-homoserine(2-) in the cytosol. homoserine kinase (EC 2.7.1.39), encoded by 904314.5.1186_6.peg or 904314.5.1187_6.peg.
- H2O + O-phosphonato-L-homoserine(2-) => phosphate + L-threonine in the cytosol. Threonine Synthase (EC 4.2.3.1), encoded by 904314.5.1188.peg.
- NAD+ + L-threonine => L-2-amino-3-oxobutanoic acid + H+ + NADH in the cytosol. L-threonine dehydrogenase (EC 1.1.1.103), encoded by 904314.5.291.peg.
- L-threonine => 2-Oxobutanoate + Ammonium in the cytosol. L-Threonine Deaminase (EC 4.3.1.19), encoded by 904314.5.1818_3.peg or 904314.5.789_2.peg.
- 3-Phospho-D-glycerate + NAD+ <=> 3-phosphonatooxypyruvate(3-) + H+ + NADH in the cytosol. 3-Phospho-D-glycerateNAD+ 2-oxidoreductase (EC 1.1.1.95), encoded by 904314.5.2130.peg.
- H2O + O-Phospho-L-serine => phosphate + L-serine in the cytosol. Phosphoserine Phosphatase (L-Serine) (EC 3.1.3.3), encoded by 904314.5.333_4.peg.
- L-serine + 5,6,7,8-Tetrahydrofolate <=> Glycine + H2O + 5,10-Methylenetetrahydrofolate in the cytosol. Glycine Hydroxymethyltransferase, Reversible (EC 2.1.2.1), encoded by 904314.5.740.peg.
- Glycine + H+ + Lipoylprotein => S-Aminomethyldihydrolipoylprotein + CO2 in the cytosol. glycine-cleavage complex (EC 1.4.4.2), encoded by g.28242.CDS.1808 or g.28242.CDS.1048.
- S-Aminomethyldihydrolipoylprotein + 5,6,7,8-Tetrahydrofolate => Dihydrolipolprotein + 5,10-Methylenetetrahydrofolate + Ammonium in the cytosol. glycine cleavage complex (EC 2.1.2.10), encoded by (g.28242.CDS.1172 and g.28242.CDS.1174) or g.28242.CDS.1728.
- Dihydrolipolprotein + NAD+ => H+ + Lipoylprotein + NADH in the cytosol. glycine-cleavage complex (EC 1.8.1.4), encoded by (g.28242.CDS.1174 and unknown gene) or (g.28242.CDS.1808 and g.28242.CDS.1174 and g.28242.CDS.1048).
- Acetyl-CoA + Glycine => L-2-amino-3-oxobutanoic acid + CoA in the cytosol. glycine C-acetyltransferase irreversible, encoded by 904314.5.622_4.peg.
- D-serine => Ammonium + Pyruvate in the cytosol. d_Serine deaminase (EC 4.3.1.18), encoded by g.28242.CDS.2203.

Genes: 904314.5.1129_2.peg, 904314.5.1130.peg, 904314.5.1131.peg, 904314.5.1190.peg, g.28242.CDS.461, g.28242.CDS.54, g.28242.CDS.264, g.28242.CDS.1674, g.28242.CDS.1808, g.28242.CDS.1048, g.28242.CDS.1172, g.28242.CDS.1174, g.28242.CDS.1728, 904314.5.740.peg, 904314.5.622_4.peg, g.28242.CDS.1027, g.28242.CDS.131, 904314.5.1189.peg, 904314.5.1186_6.peg, 904314.5.1187_6.peg, 904314.5.2130.peg, 904314.5.333_4.peg, g.28242.CDS.2203, 904314.5.291.peg, 904314.5.1818_3.peg, 904314.5.789_2.peg, 904314.5.1188.peg